RSPO2
Organism: Gallus gallus

Receptors in cell-cell communication lists:
LGR4: listed by ConnectomeDB2025; inferred from the human pair; PMID 21693646, 21727895
LGR5: listed by ConnectomeDB2025; inferred from the human pair; PMID 21693646, 21727895
LGR6: listed by ConnectomeDB2025; inferred from the human pair; PMID 21727895
ZNRF3: listed by ConnectomeDB2025; inferred from the human pair; PMID 29769720